Organism: Thermoplasma acidophilum DSM 1728, genome GCF_000195915.1 (Thermoplasmatota); 9 of 14 orthologous groups of one pathway present.

- ArlA, Archaellin (archaeal flagellin) ArlA/FlaB (COG1681): TA_RS02860 (WP_048161637.1, 247 aa), TA_RS07285 (WP_277770708.1, 236 aa)
- ArlJ, Archaellum membrane component ArlJ/FlaJ (COG1955): TA_RS02895 (WP_010900985.1, 551 aa), TA_RS04655 (WP_048161858.1, 280 aa), TA_RS04660 (WP_083808319.1, 246 aa)
- ArlH, Archaellum ATP-binding component ArlH/FlaH (COG2874): TA_RS02885 (WP_010900983.1, 223 aa)
- ArlD, Archaellum component ArlD/ArlE/FlaD/FlaE (COG3351): TA_RS02870 (WP_048161639.1, 220 aa)
- ArlC, Archaellum component ArlC/FlaC (COG3352): TA_RS02865 (WP_241761881.1, 145 aa)
- ArlF, Archaellum component ArlF, ArlF/FlaF/FlaG flagellin family (COG3353): TA_RS02875 (WP_048161642.1, 137 aa)
- ArlG, Archaellum component ArlG, ArlG/FlaF/FlaG flagellin family (COG3354): TA_RS02880 (WP_010900982.1, 147 aa)
- AbfR1, Transcriptional regulator of archaellar biosynthesis/biofilm formation AfbR (COG3355): TA_RS00935 (WP_010900612.1, 217 aa)
- EarA, Transcriptional regulator of archaellar operon (COG3373): TA_RS05600 (WP_010901492.1, 113 aa)
Not found in this genome: ArnR (COG4742), ArlK (COG6082), ArlX (COG6090), CheF (COG2469), TbsP (COG6084)

Pathway or system: Archaella.
